Organism: Devosia A16, genome GCF_001402915.1 (Alphaproteobacteria); 8 of 9 orthologous groups of one pathway present.

- SecA, Preprotein translocase subunit SecA (COG0653): APS40_RS07505 (WP_055046454.1, 924 aa)
- SecB, Preprotein translocase subunit SecB (COG1952): APS40_RS10805 (WP_055047052.1, 165 aa)
- SecE, Preprotein translocase subunit SecE (COG0690): APS40_RS21900 (WP_055049058.1, 65 aa)
- SecG, Protein translocase subunit SecG (COG1314): APS40_RS22485 (WP_055049169.1, 166 aa)
- SecY, Preprotein translocase subunit SecY (COG0201): APS40_RS22075 (WP_055049091.1, 444 aa)
- Srp, Signal recognition particle GTPase Srp/Ffh (COG0541): APS40_RS10260 (WP_055046952.1, 534 aa)
- FtsY, Signal recognition particle GTPase FtsY (COG0552): APS40_RS10290 (WP_055046958.1, 486 aa)
- YidC, Membrane protein insertase Oxa1/YidC/SpoIIIJ (COG0706): APS40_RS14860 (WP_055047794.1, 620 aa)
Not found in this genome: Oxa1 (COG1422)

Pathway or system: Sec pathway.
